# Ascorbate and aldarate metabolism - Streptomyces solicamelliae
KEGG pathway ssoc00053
Organism: Streptomyces solicamelliae (Prokaryotes > Bacteria > Actinomycetota > Streptomyces)
Derived from the reference map by orthology, which does not show that the pathway is active here.
Class: Metabolism > Carbohydrate metabolism

Reactions:
- UDP-glucose => UDP-glucuronate. UDP-glucose + H2O + 2 NAD+ <=> UDP-glucuronate + 2 NADH + 2 H+ (R00286, EC 1.1.1.22). Catalysed by UDPglucose 6-dehydrogenase: ABZO31_12800, ABZO31_32630.
- L-Gulonate <=> L-Gulono-1,4-lactone. L-Gulono-1,4-lactone + H2O <=> L-Gulonate (R02933, EC 3.1.1.17). Catalysed by gluconolactonase: ABZO31_18070.
- L-Ribulose 5-phosphate <=> D-Xylulose 5-phosphate (R05850, EC 5.1.3.4). Catalysed by L-ribulose-5-phosphate 4-epimerase: araD (ABZO31_31910).
- L-Galactose => L-Galactono-1,4-lactone. L-Galactose + NAD+ <=> L-Galactono-1,4-lactone + NADH + H+ (R07675, EC 1.1.1.122). Catalysed by D-threo-aldose 1-dehydrogenase: ABZO31_02375.
- D-Glucuronolactone <=> D-Glucarate. D-Glucuronolactone + NAD+ + 2 H2O <=> D-Glucarate + NADH + H+ (R02957, EC 1.2.1.3). Catalysed by aldehyde dehydrogenase (NAD+): ABZO31_02250, ABZO31_06065, ABZO31_09465, ABZO31_18400, ABZO31_20800.
- 2,5-Dioxopentanoate <=> 2-Oxoglutarate. 2,5-Dioxopentanoate + NADP+ + H2O <=> 2-Oxoglutarate + NADPH + H+ (R00264, EC 1.2.1.3). Catalysed by aldehyde dehydrogenase (NAD+): ABZO31_02250, ABZO31_06065, ABZO31_09465, ABZO31_18400, ABZO31_20800.
